Solute transport > porins > outer membrane porin (OEP24)
Malus domestica, MapMan bin assignment (PLAZA 5.0)

Identifier: 24.4.4
Parent bin: Solute transport > porins

Genes assigned to this bin (3):
- MD01G1018700
- MD08G1033600
- MD15G1030300
